Lipoprotein biosynthesis (signal peptide cleavage) in Corynebacterium mycetoides

Class: Protein modification. Proteins placed by automatic annotation (unreviewed entries).

Other members. Genes: lspA (SAMN04488535_0897, A0A1G9N8Y6)
